MapMan bin: RNA biosynthesis > transcriptional regulation > transcription factor (bHLH)
Species: Tripterygium wilfordii
Database: MapMan bin assignment (PLAZA 5.0)
Identifier: 15.5.30
Parent bin: RNA biosynthesis > transcriptional regulation

Genes assigned to this bin (210):
TWI15G0181, TWI14G0020, TWI53G0200, TWI14G0450, TWI18G0834, TWI32G0251, TWI73G0436, TWI31G1013, TWI36G0824, TWI56G0004, TWI36G1746, TWI79G1207, TWI32G1238, TWI53G1544, TWI73G1102, TWI31G0740, TWI38G1383, TWI34G1427, TWI32G1298, TWI09G1067, TWI79G0261, TWI14G0763, TWI31G0420, TWI34G0422, TWI32G0276,
TWI09G1501, TWI34G0651, TWI59G0151, TWI34G0199, TWI77G0046, TWI60G0935, TWI36G1467, TWI38G1625, TWI81G0610, TWI60G0750, TWI75G0447, TWI36G1270, TWI09G0412, TWI53G1384, TWI34G0419, TWI73G0753, TWI32G1249, TWI53G1959, TWI73G1009, TWI34G0886, TWI56G0953, TWI38G1074, TWI15G0875, TWI53G0630, TWI15G0082,
TWI15G0861, TWI34G1180, TWI14G0847, TWI79G0253, TWI38G1309, TWI75G1650, TWI09G1147, TWI12G0429, TWI63G0182, TWI38G2222, TWI23G1235, TWI38G2139, TWI63G0209, TWI74G0191, TWI73G0855, TWI53G1884, TWI34G2012, TWI53G1570, TWI38G0644, TWI77G0641, TWI36G1347, TWI59G0312, TWI34G1793, TWI31G0557, TWI63G1592,
TWI12G1439, TWI53G0815, TWI79G0199, TWI12G0724, TWI36G0249, TWI75G1803, TWI79G0102, TWI73G0440, TWI15G1175, TWI56G0174, TWI59G1052, TWI63G0387, TWI23G0260, TWI12G0910, TWI12G1120, TWI63G0752, TWI53G1195, TWI81G0935, TWI14G0491, TWI81G0370, TWI59G0427, TWI77G0006, TWI79G0711, TWI18G0487, TWI56G0739,
TWI32G1041, TWI56G0445, TWI31G0957, TWI23G0720, TWI14G0427, TWI39G1259, TWI56G1474, TWI38G1848, TWI75G0491, TWI59G0726, TWI59G0602, TWI75G1851, TWI73G1139, TWI59G0365, TWI32G0114, TWI60G0049, TWI23G0561, TWI15G0365, TWI38G2201, TWI79G1418, TWI36G1142, TWI14G1132, TWI63G0317, TWI14G0116, TWI31G0590,
TWI63G0417, TWI79G0336, TWI56G0398, TWI38G2289, TWI53G0140, TWI38G1405, TWI75G0278, TWI39G0748, TWI79G0915, TWI14G0890, TWI15G0660, TWI39G0861, TWI14G0925, TWI18G1031, TWI38G1347, TWI53G0530, TWI60G0447, TWI12G0712, TWI18G0064, TWI36G1459, TWI53G1837, TWI81G0093, TWI18G0648, TWI74G0280, TWI75G0295,
TWI59G0203, TWI34G1692, TWI18G1063, TWI74G0886, TWI63G1234, TWI75G1106, TWI74G0938, TWI39G0303, TWI59G0794, TWI12G1207, TWI56G0629, TWI36G1518, TWI09G0969, TWI18G0981, TWI75G0034, TWI36G1612, TWI12G0567, TWI14G0408, TWI23G0406, TWI75G1038, TWI15G1181, TWI15G0055, TWI36G0964, TWI75G1777, TWI60G1435,
TWI63G1319, TWI81G0152, TWI12G0455, TWI09G1088, TWI14G1406, TWI09G0307, TWI56G1122, TWI15G0445, TWI74G0663, TWI73G0536, TWI59G0241, TWI23G1035, TWI53G1516, TWI12G0196, TWI73G1160, TWI77G0034, TWI60G0216, TWI53G0778, TWI14G0177, TWI59G0159, TWI36G1602, TWI63G1846, TWI75G0722, TWI18G1112, TWI32G0715,
TWI74G0326, TWI39G0997, TWI38G0677, TWI15G0884, TWI32G0773, TWI12G0935, TWI31G0165, TWI53G2092, TWI59G1086, TWI23G0879
